Organism: Neisseria wadsworthii 9715. Proteins placed by automatic annotation (unreviewed entries).

Sub-pathway: agmatine from L-arginine
Step 1 of 1: arginine decarboxylase (EC 4.1.1.19). Genes: speA (HMPREF9370_2496, G4CTT6)
  L-arginine + H(+) = agmatine + CO2 [RHEA:17641]

Pathway: agmatine biosynthesis (amine and polyamine biosynthesis) in Neisseria wadsworthii 9715.
